Organism: Lonicera japonica
Source: MapMan bin assignment (PLAZA 5.0)

Genes assigned to this bin (1):
- Lj6C821T7

MapMan bin: Cell cycle organisation > DNA replication > elongation > DNA polymerase alpha complex > replication fork tethering component POLA2
Identifier: 13.2.3.1.2
Parent bin: Cell cycle organisation > DNA replication > elongation > DNA polymerase alpha complex
